Organism: Sus scrofa

Receptors in cell-cell communication lists:
PTPRD: listed by ConnectomeDB2025; inferred from the human pair; PMID 22357843, 25908590

Ligand: IL1RAP